# Amino acid metabolism > biosynthesis > aspartate family > aspartate-derived amino acids > methionine > L-homocysteine S-methyltransferase activities

Organism: Quercus lobata
Source: MapMan bin assignment (PLAZA 5.0)

Amino acid metabolism > biosynthesis > aspartate family > aspartate-derived amino acids > methionine > L-homocysteine S-methyltransferase activities > methyl-tetrahydrofolate-dependent methionine synthase (3):
- LOC115952855 (5-methyltetrahydropteroyltriglutamate--homocysteine methyltransferase)
- QL01p007238
- QL01p007259

Identifier: 4.1.2.2.6.2
Parent bin: Amino acid metabolism > biosynthesis > aspartate family > aspartate-derived amino acids > methionine
Child terms with annotated genes: Amino acid metabolism > biosynthesis > aspartate family > aspartate-derived amino acids > methionine > L-homocysteine S-methyltransferase activities > methyl-tetrahydrofolate-dependent methionine synthase (3)
